tRNA modification in Virgibacillus halodenitrificans Bac324

Genome GCF_003667805.1 (Bacilli); 35 of 67 orthologous groups present.

- DusA, tRNA-dihydrouridine synthase (COG0042; EC 1.3.1.91): D9778_RS19960 (WP_121616496.1, 317 aa)
  (1) 5,6-dihydrouridine(20) in tRNA + NADP(+) = uridine(20) in tRNA + NADPH + H(+). (2) 5,6-dihydrouridine(20) in tRNA + NAD(+) = uridine(20) in tRNA + NADH + H(+)
- MiaA, tRNA A37 N6-isopentenylltransferase MiaA (COG0324; EC 2.5.1.75): D9778_RS04840 (WP_121614965.1, 311 aa)
  adenosine(37) in tRNA + dimethylallyl diphosphate = N(6)-dimethylallyladenosine(37) in tRNA + diphosphate
- MiaB, tRNA A37 methylthiotransferase MiaB (COG0621; EC 2.8.4.3): D9778_RS04810 (WP_121614961.1, 522 aa), D9778_RS06420 (WP_019377993.1, 452 aa)
  N(6)-dimethylallyladenosine(37) in tRNA + (sulfur carrier)-SH + AH2 + 2 S-adenosyl-L-methionine = 2-methylsulfanyl-N(6)-dimethylallyladenosine(37) in tRNA + (sulfur carrier)-H + 5'-deoxyadenosine + L-methionine + A + S-adenosyl-L-homocysteine + 2 H(+)
- TsaB, tRNA A37 threonylcarbamoyladenosine modification protein TsaB (COG1214): D9778_RS13365 (WP_121615798.1, 235 aa)
- TsaC, tRNA A37 threonylcarbamoyladenosine synthetase subunit TsaC/SUA5/YrdC (COG0009; EC 2.7.7.87): D9778_RS17870 (WP_060678138.1, 341 aa)
  L-threonine + hydrogencarbonate + ATP = L-threonylcarbamoyladenylate + diphosphate + H2O
- TsaD, tRNA A37 threonylcarbamoyltransferase TsaD (COG0533; EC 2.3.1.234): D9778_RS13355 (WP_071648189.1, 336 aa)
  L-threonylcarbamoyladenylate + adenosine(37) in tRNA = N(6)-L-threonylcarbamoyladenosine(37) in tRNA + AMP + H(+)
- TsaE, tRNA A37 threonylcarbamoyladenosine biosynthesis protein TsaE (COG0802): D9778_RS13370 (WP_019375561.1, 151 aa)
- TcdA, tRNA A37 threonylcarbamoyladenosine dehydratase (COG1179): D9778_RS21040 (WP_121616769.1, 297 aa)
- TrmB, tRNA G46 N7-methylase TrmB (COG0220; EC 2.1.1.33): D9778_RS07695 (WP_019378175.1, 212 aa)
  guanosine(46) in tRNA + S-adenosyl-L-methionine = N(7)-methylguanosine(46) in tRNA + S-adenosyl-L-homocysteine
- TrmD, tRNA G37 N-methylase TrmD (COG0336; EC 2.1.1.228): D9778_RS04320 (WP_060680825.1, 247 aa)
  guanosine(37) in tRNA + S-adenosyl-L-methionine = N(1)-methylguanosine(37) in tRNA + S-adenosyl-L-homocysteine + H(+)
- MnmA, tRNA U34 2-thiouridine synthase MnmA/TrmU, contains the PP-loop ATPase domain (COG0482; EC 2.8.1.13): D9778_RS06670 (WP_121615083.1, 370 aa)
  S-sulfanyl-L-cysteinyl-[protein] + uridine(34) in tRNA + AH2 + ATP = 2-thiouridine(34) in tRNA + L-cysteinyl-[protein] + A + AMP + diphosphate + H(+)
- MnmE, tRNA U34 5-carboxymethylaminomethyl modifying GTPase MnmE/TrmE (COG0486): D9778_RS15830 (WP_121615977.1, 458 aa)
- MnmG, tRNA U34 5-carboxymethylaminomethyl modifying enzyme MnmG/GidA (COG0445): D9778_RS15835 (WP_019377826.1, 628 aa)
- PcnB, tRNA nucleotidyltransferase/poly(A) polymerase (COG0617; EC 2.7.7.72): D9778_RS05345 (WP_121614997.1, 400 aa)
  a tRNA precursor + 2 CTP + ATP = a tRNA with a 3' CCA end + 3 diphosphate
- QueA, S-adenosylmethionine:tRNA-ribosyltransferase-isomerase (queuine synthetase) (COG0809; EC 2.4.99.17): D9778_RS06775 (WP_019376826.1, 342 aa)
  7-aminomethyl-7-carbaguanosine(34) in tRNA + S-adenosyl-L-methionine = epoxyqueuosine(34) in tRNA + adenine + L-methionine + 2 H(+)
- QueG, Epoxyqueuosine reductase QueG (queuosine biosynthesis) (COG1600; EC 1.17.99.6): D9778_RS11700 (WP_121615633.1, 381 aa)
  epoxyqueuosine(34) in tRNA + AH2 = queuosine(34) in tRNA + A + H2O
- SelU, tRNA 2-selenouridine synthase SelU, contains rhodanese domain (COG2603; EC 2.5.1.-): D9778_RS16860 (WP_071649817.1, 349 aa)
- SpoU, tRNA G18 (ribose-2'-O)-methylase SpoU (COG0566; EC 2.1.1.34): D9778_RS07170 (WP_060679155.1, 245 aa), D9778_RS15180 (WP_019375553.1, 248 aa)
  guanosine(18) in tRNA + S-adenosyl-L-methionine = 2'-O-methylguanosine(18) in tRNA + S-adenosyl-L-homocysteine + H(+)
- TadA, tRNA(Arg) A34 adenosine deaminase TadA (COG0590; EC 3.5.4.33): D9778_RS13260 (WP_121615786.1, 159 aa), D9778_RS14080 (WP_019379111.1, 150 aa), D9778_RS15625 (WP_040953868.1, 152 aa)
  adenosine(34) in tRNA + H2O + H(+) = inosine(34) in tRNA + NH4(+)
- RluF, tRNA(Tyr)-35 pseudouridylate synthase RluF (COG1187): D9778_RS05645 (WP_121615010.1, 245 aa), D9778_RS07720 (WP_060679264.1, 240 aa)
- Tgt, Queuine/archaeosine tRNA-ribosyltransferase (COG0343; EC 2.4.2.29): D9778_RS06770 (WP_121615093.1, 379 aa)
  7-aminomethyl-7-carbaguanine + guanosine(34) in tRNA = 7-aminomethyl-7-carbaguanosine(34) in tRNA + guanine
- TilS, tRNA(Ile)-lysidine synthase TilS/MesJ or tRNA-C32 2-thiocytidine synthase TtcA (COG0037; EC 6.3.4.19;EC 2.8.1.-): D9778_RS15375 (WP_121615954.1, 462 aa)
  cytidine(34) in tRNA(Ile2) + L-lysine + ATP = lysidine(34) in tRNA(Ile2) + AMP + diphosphate + H(+)
- TmcAL, tRNA(Met) C34-N4-acetylcytidine synthase TmcAL (COG1323; EC 6.3.4.-): D9778_RS03905 (WP_121614915.1, 403 aa)
- Trm4, tRNA-C34 or C48 C5-methylase Trm4/Trm9 (COG0144; EC:2.1.1.229;EC 2.1.1.-): D9778_RS04175 (WP_121614933.1, 449 aa)
  5-(carboxymethyl)uridine(34) in tRNA + S-adenosyl-L-methionine = 5-(2-methoxy-2-oxoethyl)uridine(34) in tRNA + S-adenosyl-L-homocysteine
- TrmA, tRNA/tmRNA/rRNA uracil-C5-methylase, TrmA/RlmC/RlmD family (COG2265; EC 2.1.1.35;EC 2.1.1.189;EC 2.1.1.190): D9778_RS12925 (WP_121615746.1, 461 aa)
  uridine(54) in tRNA + S-adenosyl-L-methionine = 5-methyluridine(54) in tRNA + S-adenosyl-L-homocysteine + H(+); uridine(747) in 23S rRNA + S-adenosyl-L-methionine = 5-methyluridine(747) in 23S rRNA + S-adenosyl-L-homocysteine + H(+); uridine(1939) in 23S rRNA + S-adenosyl-L-methionine = 5-methyluridine(1939) in 23S rRNA + S-adenosyl-L-homocysteine + H(+)
- Dcm, tRNA-C38 C5-methylase DNMT2/TRDMT1 (COG0270; EC 2.1.1.204): D9778_RS20840 (WP_121616729.1, 473 aa), D9778_RS21325 (WP_121616824.1, 437 aa)
  cytidine(38) in tRNA + S-adenosyl-L-methionine = 5-methylcytidine(38) in tRNA + S-adenosyl-L-homocysteine + H(+)
- CmoM, tRNA-U34 5-carboxymethoxyuridine methylase CmoM (COG2227; EC:2.1.1.-): D9778_RS06515 (WP_121615070.1, 249 aa), D9778_RS11930 (WP_060680274.1, 199 aa)
- TapT, tRNA-U47 aminocarboxypropyltransferase TapT (COG1187; EC:2.5.1.25): D9778_RS05645 (WP_121615010.1, 245 aa), D9778_RS07720 (WP_060679264.1, 240 aa)
  a uridine in tRNA + S-adenosyl-L-methionine = a 3-[(3S)-3-amino-3-carboxypropyl]uridine in tRNA + S-methyl-5'-thioadenosine + H(+)
- TrmK, tRNA-A22 N1-methylase (COG2384; EC 2.1.1.217): D9778_RS06300 (WP_060678397.1, 238 aa)
  adenosine(22) in tRNA + S-adenosyl-L-methionine = N(1)-methyladenosine(22) in tRNA + S-adenosyl-L-homocysteine + H(+)
- TrmL, tRNA(Leu) C34 or U34 (ribose-2'-O)-methylase TrmL, contains SPOUT domain (COG0219; EC 2.1.1.207): D9778_RS11685 (WP_121615631.1, 157 aa)
  (1) cytidine(34) in tRNA + S-adenosyl-L-methionine = 2'-O-methylcytidine(34) in tRNA + S-adenosyl-L-homocysteine + H(+). (2) 5-carboxymethylaminomethyluridine(34) in tRNA(Leu) + S-adenosyl-L-methionine = 5-carboxymethylaminomethyl-2'-O-methyluridine(34) in tRNA(Leu) + S-adenosyl-L-homocysteine + H(+)
- TrmN6, tRNA1(Val) A37 N6-methylase TrmN6 (COG4123; EC 2.1.1.223): D9778_RS15545 (WP_019378919.1, 248 aa)
  adenosine(37) in tRNA1(Val) + S-adenosyl-L-methionine = N(6)-methyladenosine(37) in tRNA1(Val) + S-adenosyl-L-homocysteine + H(+)
- TrmR, tRNA 5-hydroxyU34 O-methylase TrmR/YrrM (COG4122; EC 2.1.1.-): D9778_RS06620 (WP_121615078.1, 219 aa)
- Trm14, tRNA-G6 N2-methylase Trm14 (COG0116; EC 2.1.1.256): D9778_RS05245 (WP_060678930.1, 377 aa)
  guanosine(6) in tRNA + S-adenosyl-L-methionine = N(2)-methylguanosine(6) in tRNA + S-adenosyl-L-homocysteine + H(+)
- TruA, tRNA-U38,U39,U40 pseudouridine synthase TruA (COG0101; EC 5.4.99.12): D9778_RS14925 (WP_121615941.1, 250 aa)
  uridine(38/39/40) in tRNA = pseudouridine(38/39/40) in tRNA
- TruB, tRNA-U55 pseudouridine synthase TruB (COG0130; EC 5.4.99.25): D9778_RS04650 (WP_019375742.1, 296 aa)
  uridine(55) in tRNA = pseudouridine(55) in tRNA
Not found in this genome: MiaE (COG4445), Bud32 (COG3642), Pcc1 (COG2892), Trm11 (COG1041), MnmC (COG4121), QueC (COG0603), QueD (COG0720), QueE (COG0602), QueFC (COG0780), CCA1 (COG1746), Cgi121 (COG1617), Gcd14 (COG2519), Pus10 (COG1258), SEN2 (COG1676), Tan1 (COG1818), Thg1 (COG4021), TiaS (COG1571), TmcA (COG1444), Trl1 (COG5324), Trm5 (COG2520), Trm7 (COG0293), TrmFO (COG1206), TrmJ (COG0565), CmoB (COG0500), TrmO (COG1720), TrmY (COG1901), Trm1 (COG1867), Trm10 (COG2419), TruD (COG0585), Tyw1 (COG0731), Tyw3 (COG1590),  (COG2117)
